Siroheme biosynthesis in Imhoffiella purpurea

Class: Porphyrin-containing compound metabolism. Proteins placed by automatic annotation (unreviewed entries).

Sub-pathway: precorrin-2 from uroporphyrinogen III
Step 1 of 1: uroporphyrinogen-III C-methyltransferase (EC 2.1.1.107); sirohydrochlorin ferrochelatase (EC 4.99.1.4); precorrin-2 dehydrogenase (EC 1.3.1.76). Genes: cysG (D779_3059, W9W2H0)
  uroporphyrinogen III + 2 S-adenosyl-L-methionine = precorrin-2 + 2 S-adenosyl-L-homocysteine + H(+) [RHEA:32459]
  siroheme + 2 H(+) = sirohydrochlorin + Fe(2+) [RHEA:24360]
  precorrin-2 + NAD(+) = sirohydrochlorin + NADH + 2 H(+) [RHEA:15613]
